Pathway: Polycyclic aromatic hydrocarbon degradation - Paraburkholderia sp. SOS3
KEGG pathway para00624
Organism: Paraburkholderia sp. SOS3 (Prokaryotes > Bacteria > Betaproteobacteria > Paraburkholderia)
Derived from the reference map by orthology, which does not show that the pathway is active here.
Only part of this genome's gene assignments is listed here.
Class: Metabolism > Xenobiotics biodegradation and metabolism

Reactions
3,4-Dihydroxybenzoate => 4-Carboxy-2-hydroxymuconate semialdehyde. 3,4-Dihydroxybenzoate + Oxygen <=> 4-Carboxy-2-hydroxymuconate semialdehyde (R01632, EC 1.13.11.8). Catalysed by protocatechuate 4,5-dioxygenase, alpha chain: BTO02_23045; protocatechuate 4,5-dioxygenase, beta chain: BTO02_23050.
